A KEGG organism pathway
Organism: Vespa velutina (Asian hornet) (Eukaryotes > Animals > Insects > Hymenoptera)
The steps and any description are KEGG's general ones. This genome's genes are matched to them by orthology.

## Interactions and regulation (reference wiring, genes placed by orthology)
* Key: -> activation, -| inhibition, => induced expression, =| repressed expression, --- binding, -+- dissociation, ..> indirect effect, -/- lost interaction, ... state change.
* Sec13/Sec31 --- Sec23/Sec24AB/Sec24CD; Sar1
* 124947419 [PREB] -> Sar1
* Ero1L -> Pdi group (Pdi, CaBP1, wbl, prtp)
* Svip -| Gint3 group (Gint3, 124953048 [UBXN1_4], 124956204 [UBXN1_4], 124956836 [NSFL1C]); Npl4
* Svip --- TER94
* Gint3 group --- TER94
* Npl4 --- TER94; Ufd1-like
* PEK -> eIF2alpha (phosphorylation)
* eIF2alpha -> crc
* wfs1 -| Atf6
* Ire1 -> Xbp1
* Ask1 -> 124949659 [MAP2K7]
* 124949659 [MAP2K7] -> bsk

## Genes
* Sec61alpha (124954343): protein transport protein Sec61 subunit alpha [K10956]
* Sec61beta (124949741): protein transport protein Sec61 subunit beta [K09481]
* 124955705: protein transport protein Sec61 subunit gamma [K07342]
* Trp1 (124948916): translocation protein SEC62 [K12275]
* Sec63 (124953565): translocation protein SEC63 homolog [K09540]
* Rpn1 (124949102): dolichyl-diphosphooligosaccharide--protein glycosyltransferase subunit 1 [K12666]
* OstDelta (124950017): dolichyl-diphosphooligosaccharide--protein glycosyltransferase subunit 2 [K12667]
* Dad1 (124954151): dolichyl-diphosphooligosaccharide--protein glycosyltransferase subunit DAD1 [K12668]
* Ost48 (124948947): dolichyl-diphosphooligosaccharide--protein glycosyltransferase 48 kDa subunit [K12670]
* Stt3A (124946799): dolichyl-diphosphooligosaccharide--protein glycosyltransferase subunit STT3A [K07151; EC 2.4.99.18]
* Stt3B (124956952): dolichyl-diphosphooligosaccharide--protein glycosyltransferase subunit STT3B isoform X1 [K07151; EC 2.4.99.18]
* Ostgamma (124955331): tumor suppressor candidate 3 [K19478]
* 124949802: LOW QUALITY PROTEIN: oligosaccharyltransferase complex subunit ostc [K26501]
* kud (124949188): transmembrane protein 258 [K26502]
* GCS1 (124947457): mannosyl-oligosaccharide glucosidase GCS1 isoform X1 [K01228; EC 3.2.1.106]
* 124951552: kinectin-like isoform X1 [K14000]
* Sil1 (124953468): nucleotide exchange factor Sil1 [K14001]
* Grp170 (124948174): hypoxia up-regulated protein 1 isoform X1 [K09486]
* Hsc70-3 (124955713): endoplasmic reticulum chaperone BiP isoform X1 [K09490; EC 5.6.1.10]
* shv (124952331): dnaJ homolog shv [K09517]
* 124954260: dnaJ homolog subfamily C member 1-like [K09521]
* P58IPK (124950713): dnaJ homolog subfamily C member 3 [K09523]
* 124953985: dnaJ homolog subfamily C member 10-like isoform X1 [K09530; EC 1.8.4.-]
* GCS2alpha (124952914): neutral alpha-glucosidase AB [K05546; EC 3.2.1.207]
* 124952915: neutral alpha-glucosidase AB-like [K05546; EC 3.2.1.207]
* GCS2beta (124957333): glucosidase 2 subunit beta [K08288]
* 124952034: calnexin isoform X1 [K08054]
* ERp60 (124957846): protein disulfide-isomerase A3 [K08056; EC 5.3.4.1]
* Calr (124952989): calreticulin [K08057]
* alpha-Man-Ia (124948600): mannosyl-oligosaccharide 1,2-alpha-mannosidase IA isoform X1 [K01230; EC 3.2.1.113]
* alpha-Man-Ib (124947299): endoplasmic reticulum mannosyl-oligosaccharide 1,2-alpha-mannosidase [K23741; EC 3.2.1.209]
* 124955667: vesicular integral-membrane protein VIP36 [K10082]
* ergic53 (124951079): protein ERGIC-53 [K10080]
* 124947419: prolactin regulatory element-binding protein [K14003]
* Sar1 (124953405): GTP-binding protein SAR1 [K07953; EC 3.6.5.-]
* Sec13 (124950442): protein SEC13 homolog isoform X1 [K14004]
* Sec31 (124947323): protein transport protein Sec31A isoform X1 [K14005]
* Sec23 (124951521): protein transport protein Sec23A isoform X1 [K14006]
* Sec24AB (124953675): protein transport protein Sec24A [K14007]
* Sec24CD (124950530): protein transport protein Sec24C [K14007]
* Uggt (124955756): UDP-glucose:glycoprotein glucosyltransferase isoform X1 [K11718; EC 2.4.1.-]
* Edem1 (124954162): ER degradation-enhancing alpha-mannosidase-like protein 2 [K10085]
* Edem2 (124955526): ER degradation-enhancing alpha-mannosidase-like protein 3 [K10086]
* Pdi (124953236): protein disulfide-isomerase [K09580; EC 5.3.4.1]
* CaBP1 (124947137): protein disulfide-isomerase A6 homolog [K09584; EC 5.3.4.1]
* wbl (124952714): endoplasmic reticulum resident protein 29 [K09586]
* prtp (124948976): thioredoxin domain-containing protein 5 homolog [K13984; EC 5.3.4.1]
* Ero1L (124955093): ero1-like protein [K10950; EC 1.8.4.-]
* 124951766: endoplasmic reticulum lectin 1 isoform X1 [K14008]
* l(1)G0320 (124946759): translocon-associated protein subunit alpha isoform X1 [K13249]
* SsRbeta (124957866): translocon-associated protein subunit beta [K13250]
* Tapdelta (124952342): translocon-associated protein subunit delta [K04571]
* TRAM (124948285): translocating chain-associated membrane protein 1 [K14010]
* Der-1 (124946762): derlin-1 [K11519]
* Der-2 (124951185): derlin-2 [K13989]
* 124953048: UBX domain-containing protein 1 [K24348]
* 124956204: UBX domain-containing protein 4-like [K24348]
* Gint3 (124948865): UBX domain-containing protein 6 [K14011]
* 124956836: NSFL1 cofactor p47 [K14012]
* Svip (124951289): small VCP/p97-interacting protein [K14014]
* TER94 (124948827): transitional endoplasmic reticulum ATPase TER94 [K13525]
* Npl4 (124946800): nuclear protein localization protein 4 homolog isoform X1 [K14015]
* Ufd1-like (124956561): ubiquitin fusion degradation protein 1 homolog isoform X1 [K14016]
* 124946612: heat shock 70 kDa protein cognate 4-like [K03283]
* Hsc70-4 (124948909): heat shock 70 kDa protein cognate 4 [K03283]
* 124949605: heat shock protein 68-like [K03283]
* Droj2 (124947367): dnaJ homolog subfamily A member 1 [K09502]
* 124956516: dnaJ protein homolog 1 [K09507]
* 124950729: dnaJ homolog subfamily B member 12 [K09518]
* Csp (124955925): dnaJ homolog subfamily C member 5 isoform X1 [K09525]
* 124953006: heat shock protein 83 [K04079]
* Hsp90 (124954375): heat shock protein 83-like [K04079]
* Hsc70Cb (124953242): 97 kDa heat shock protein isoform X1 [K09485]
* 124948251: BAG family molecular chaperone regulator 2 isoform X1 [K09556]
* 124953067: hsp70-binding protein 1-like [K09562]
* 124946608: protein lethal(2)essential for life-like [K09542]
* 124954471: protein lethal(2)essential for life-like [K09542]
* 124954472: protein lethal(2)essential for life-like [K09542]
* 124954603: protein lethal(2)essential for life-like [K09542]
* 124954604: protein lethal(2)essential for life-like [K09542]
* 124955356: protein lethal(2)essential for life-like [K09542]
* 124949560: protein lethal(2)essential for life-like [K09542]
* Yod1 (124954900): ubiquitin thioesterase OTU1 [K13719; EC 3.1.2.-]
* Plap (124946637): phospholipase A-2-activating protein [K14018]
* Rad23 (124954689): UV excision repair protein RAD23 homolog A [K10839]
* Ubqn (124956453): ubiquilin-1 [K04523]
* Pngl (124954588): peptide-N(4)-(N-acetyl-beta- glucosaminyl)asparagine amidase isoform X1 [K01456; EC 3.5.1.52]
* 124954461: ataxin-3-like isoform X1 [K11863; EC 3.4.22.-]
* Ube4B (124952702): ubiquitin conjugation factor E4 B [K10597; EC 2.3.2.27]
* PEK (124950428): eukaryotic translation initiation factor 2-alpha kinase [K08860; EC 2.7.11.1]
* eIF2alpha (124955953): eukaryotic translation initiation factor 2 subunit 1 [K03237]
* crc (124947599): activating transcription factor of chaperone isoform X1 [K04374]
* Atf6 (124953745): cyclic AMP-dependent transcription factor ATF-6 alpha isoform X1 [K09054]
* wfs1 (124955662): wolframin isoform X1 [K14020]
* S1P (124956988): membrane-bound transcription factor site-1 protease isoform X1 [K08653; EC 3.4.21.112]
* S2P (124947840): LOW QUALITY PROTEIN: membrane-bound transcription factor site-2 protease [K07765; EC 3.4.24.85]
* Xbp1 (124947607): X-box-binding protein 1 [K09027]
* Ire1 (124948955): serine/threonine-protein kinase/endoribonuclease IRE1 [K08852; EC 2.7.11.1, 3.1.26.-]
* Ask1 (124946727): mitogen-activated protein kinase kinase kinase 15 isoform X1 [K04426; EC 2.7.11.25]
* 124949659: dual specificity mitogen-activated protein kinase kinase 7-like isoform X1 [K04431; EC 2.7.12.2]
* bsk (124953616): stress-activated protein kinase JNK isoform X1 [K04440; EC 2.7.11.24]
* MARCH6 (124948373): E3 ubiquitin-protein ligase MARCHF6 isoform X1 [K10661; EC 2.3.2.27]
* 124951397: ubiquitin-conjugating enzyme E2 J1-like [K10578; EC 2.3.2.23]
* 124956278: ubiquitin-conjugating enzyme E2 J2 isoform X1 [K04554; EC 2.3.2.23]
* Ube2g1 (124956021): ubiquitin-conjugating enzyme E2 G1 [K10575; EC 2.3.2.23]
* Ubc7 (124947265): ubiquitin-conjugating enzyme E2 G2 isoform X1 [K04555; EC 2.3.2.23]
* sip3 (124950454): E3 ubiquitin-protein ligase synoviolin A [K10601; EC 2.3.2.27]
* 124953958: E3 ubiquitin-protein ligase RNF185-like [K10666; EC 2.3.2.27]
* 124950202: uncharacterized protein LOC124950202 [K14025]
* Hrd3 (124949525): protein sel-1 homolog 1 [K14026]
* 124954150: E3 ubiquitin-protein ligase AMFR-like [K10636; EC 2.3.2.36]
* STUB1 (124947010): E3 ubiquitin-protein ligase CHIP [K09561; EC 2.3.2.27]
* eff (124952517): ubiquitin-conjugating enzyme E2-17 kDa [K06689; EC 2.3.2.23]
* park (124957686): E3 ubiquitin-protein ligase parkin [K04556; EC 2.3.2.31]
* Roc1a (124955442): RING-box protein 1A [K03868; EC 2.3.2.32]
* Cul1 (124951227): cullin-1 [K03347]
* SkpA (124957285): S-phase kinase-associated protein 1 [K03094]
* 124955119: F-box only protein 44-like [K10100]

Name of this pathway: Protein processing in endoplasmic reticulum - Vespa velutina (Asian hornet)
KEGG pathway vve04141
Class: Genetic Information Processing > Folding, sorting and degradation
